Valine, leucine and isoleucine degradation in Erysipelatoclostridium sp1 (metagenomic species pangenome msp_0188)
Subsystem of Gut microbiome atlas model msp_0188, a genome-scale metabolic model of Erysipelatoclostridium sp1 (metagenomic species pangenome msp_0188). It holds 6 reactions.
The model file names no subsystems; reactions are grouped by the subsystem or pathway that their identifiers have in BiGG, VMH, KEGG or MetaCyc, so a group may be only a fragment of its pathway.

1. L-Leucine:2-oxoglutarate aminotransferase, EC 2.6.1.42, 2.6.1.6, 2.6.1.67
   2-Oxoglutarate + L-Leucine <-> L-Glutamate + 4MOP  (cytosol)

2. L-Valine:2-oxoglutarate aminotransferase, EC 2.6.1.42, 2.6.1.6
   2-Oxoglutarate + L-Valine <-> L-Glutamate + 3-Methyl-2-oxobutanoate  (cytosol)

3. L-Isoleucine:2-oxoglutarate aminotransferase, EC 2.6.1.42
   2-Oxoglutarate + L-Isoleucine <-> L-Glutamate + 3MOP  (cytosol)

4. Propanoyl-CoA:carbon-dioxide ligase (ADP-forming), EC 6.4.1.3
   ATP + Propionyl-CoA + H2CO3 -> ADP + Phosphate + H+ + D-methylmalonyl-CoA  (cytosol)

5. 3-Methylbutanoyl-CoA:(acceptor) 2,3-oxidoreductase, EC 1.3.99.3, 1.3.99.10
   FADH2 + Dimethylacryloyl-CoA -> FAD + Isovaleryl-CoA  (cytosol)

6. 3-Methylcrotonoyl-CoA:carbon-dioxide ligase (ADP-forming), EC 6.4.1.4
   ATP + H2CO3 + Dimethylacryloyl-CoA <-> ADP + Phosphate + H+ + 3-Methylglutaconyl-CoA  (cytosol)